Organism: Alternaria burnsii. Proteins placed by automatic annotation (unreviewed entries).

Member: sulfate adenylyltransferase (EC 2.7.7.4); adenylyl-sulfate kinase (EC 2.7.1.25). Genes: MET3 (GT037_004234, A0A8H7BA11)
  sulfate + ATP + H(+) = adenosine 5'-phosphosulfate + diphosphate [RHEA:18133]
  adenosine 5'-phosphosulfate + ATP = 3'-phosphoadenylyl sulfate + ADP + H(+) [RHEA:24152]

Pathway: sulfate assimilation (sulfur metabolism) in Alternaria burnsii.
